A KEGG organism pathway
Organism: Asticcacaulis sp. ZE23SCel15 (Prokaryotes > Bacteria > Alphaproteobacteria > Asticcacaulis)
Genes are placed on KEGG's reference pathway by orthology. The organism may not use every step.

Reaction sequence 1 (genes listed for only part of it):
1) Acetyl-CoA + Oxaloacetate <=> Citrate. Citrate + CoA <=> Acetyl-CoA + H2O + Oxaloacetate (R00351, EC 2.3.3.1). Catalysed by citrate synthase: Q1W73_03140, gltA (Q1W73_12880).
2) Citrate <=> cis-Aconitate. Citrate <=> cis-Aconitate + H2O (R01325, EC 4.2.1.3). Catalysed by aconitate hydratase 2 / 2-methylisocitrate dehydratase: acnB (Q1W73_02845); aconitate hydratase A / 2-methylisocitrate dehydratase: acnA (Q1W73_02850).
3) cis-Aconitate <=> Isocitrate. Isocitrate <=> cis-Aconitate + H2O (R01900, EC 4.2.1.3). Catalysed by aconitate hydratase 2 / 2-methylisocitrate dehydratase: acnB; aconitate hydratase A / 2-methylisocitrate dehydratase: acnA.
4) Isocitrate => Glyoxylate. Isocitrate <=> Succinate + Glyoxylate (R00479, EC 4.1.3.1). Catalysed by isocitrate/methylisocitrate lyase: aceA (Q1W73_15740).
5) Acetyl-CoA + Glyoxylate => (S)-Malate. (S)-Malate + CoA <=> Acetyl-CoA + H2O + Glyoxylate (R00472, EC 2.3.3.9). Catalysed by malate synthase: aceB (Q1W73_15750). Alternatively: L-Malyl-CoA <=> Acetyl-CoA + Glyoxylate (R00473). No gene is listed for this reaction. Then: L-Malyl-CoA + H2O <=> (S)-Malate + CoA (R10612, EC 3.1.2.30). Catalysed by (3S)-malyl-CoA thioesterase: Q1W73_06505.
6) (S)-Malate <=> Oxaloacetate. (S)-Malate + NAD+ <=> Oxaloacetate + NADH + H+ (R00342, EC 1.1.1.37). Catalysed by malate dehydrogenase: mdh (Q1W73_04165).

Further reactions:
Acetyl-CoA => Acetoacetyl-CoA. 2 Acetyl-CoA <=> CoA + Acetoacetyl-CoA (R00238, EC 2.3.1.9). Catalysed by acetyl-CoA C-acetyltransferase: Q1W73_09335, Q1W73_16330.
Acetoacetyl-CoA => (R)-3-Hydroxybutanoyl-CoA. (R)-3-Hydroxybutanoyl-CoA + NADP+ <=> Acetoacetyl-CoA + NADPH + H+ (R01977, EC 1.1.1.36). Catalysed by acetoacetyl-CoA reductase: phbB (Q1W73_09340).
2-Phosphoglycolate => Glycolate. 2-Phosphoglycolate + H2O <=> Glycolate + Orthophosphate (R01334, EC 3.1.3.18). Catalysed by phosphoglycolate phosphatase: Q1W73_13395, gph (Q1W73_14795), Q1W73_16825.
Hydrogen peroxide => Oxygen. 2 Hydrogen peroxide <=> Oxygen + 2 H2O (R00009, EC 1.11.1.6). Catalysed by catalase: Q1W73_08590, Q1W73_09960.
Glycine => L-Serine. 5,10-Methylenetetrahydrofolate + Glycine + H2O <=> Tetrahydrofolate + L-Serine (R00945, EC 2.1.2.1). Catalysed by glycine hydroxymethyltransferase: glyA (Q1W73_12480).
Hydroxypyruvate => D-Glycerate. D-Glycerate + NAD+ <=> Hydroxypyruvate + NADH + H+ (R01388, EC 1.1.1.26). Catalysed by glyoxylate reductase: Q1W73_02170.
D-Glycerate => 3-Phospho-D-glycerate. ATP + D-Glycerate <=> ADP + 3-Phospho-D-glycerate (R01514, EC 2.7.1.31). Catalysed by D-glycerate 3-kinase: Q1W73_06645.
Glycine => Ammonia. Glycine + Tetrahydrofolate + NAD+ <=> 5,10-Methylenetetrahydrofolate + Ammonia + CO2 + NADH + H+ (R01221, EC 1.4.1.27). Catalysed by glycine cleavage system P protein (glycine dehydrogenase) subunit 1: gcvPA (Q1W73_14265); glycine cleavage system P protein (glycine dehydrogenase) subunit 2: gcvPB (Q1W73_14260); dihydrolipoyl dehydrogenase: lpdA (Q1W73_04265), lpdA (Q1W73_13365); glycine cleavage system T protein (aminomethyltransferase): gcvT (Q1W73_14275); glycine cleavage system H protein: gcvH (Q1W73_14270).
Glycolate <=> Glyoxylate. Glycolate + NAD+ <=> Glyoxylate + NADH + H+ (R00717, EC 1.1.1.26). Catalysed by glyoxylate reductase: Q1W73_02170.
L-Glutamate => L-Glutamine. ATP + L-Glutamate + Ammonia <=> ADP + Orthophosphate + L-Glutamine (R00253, EC 6.3.1.2). Catalysed by glutamine synthetase: Q1W73_07310, Q1W73_07785, glnA (Q1W73_12125).
4-Hydroxy-2-oxoglutarate <=> Pyruvate + Glyoxylate (R00470, EC 4.1.3.42). Catalysed by 2-dehydro-3-deoxyphosphogluconate aldolase / (4S)-4-hydroxy-2-oxoglutarate aldolase: Q1W73_01460.
N-Formylderivatives => Formate. N-Formyl-L-glutamate + H2O <=> Formate + L-Glutamate (R00525, EC 3.5.1.68). Catalysed by N-formylglutamate deformylase: hutG (Q1W73_10135), hutG (Q1W73_14820).

Name of this pathway: Glyoxylate and dicarboxylate metabolism - Asticcacaulis sp. ZE23SCel15
KEGG pathway asti00630
Class: Metabolism > Carbohydrate metabolism

Modules complete in this genome:
Glyoxylate cycle (M00012)
Glycine cleavage system (M00621)
